A KEGG organism pathway
Organism: Tenacibaculum pacificus (Prokaryotes > Bacteria > Bacteroidota > Tenacibaculum)
Derived from the reference map by orthology, which does not show that the pathway is active here.

Reactions
  L-Tyrosine => L-Tyrosyl-tRNA(Tyr). ATP + L-Tyrosine + tRNA(Tyr) <=> AMP + Diphosphate + L-Tyrosyl-tRNA(Tyr) (R02918, EC 6.1.1.1). Catalysed by tyrosyl-tRNA synthetase: tyrS (PG913_00920).
  L-Alanine => L-Alanyl-tRNA. ATP + L-Alanine + tRNA(Ala) <=> AMP + Diphosphate + L-Alanyl-tRNA (R03038, EC 6.1.1.7). Catalysed by alanyl-tRNA synthetase: alaS (PG913_01950).
  L-Arginine => L-Arginyl-tRNA(Arg). ATP + L-Arginine + tRNA(Arg) <=> AMP + Diphosphate + L-Arginyl-tRNA(Arg) (R03646, EC 6.1.1.19). Catalysed by arginyl-tRNA synthetase: argS (PG913_04655).
  L-Asparagine => L-Asparaginyl-tRNA(Asn). ATP + L-Asparagine + tRNA(Asn) <=> AMP + Diphosphate + L-Asparaginyl-tRNA(Asn) (R03648, EC 6.1.1.22). Catalysed by asparaginyl-tRNA synthetase: asnS (PG913_01760).
  L-Cysteine => L-Cysteinyl-tRNA(Cys). ATP + L-Cysteine + tRNA(Cys) <=> AMP + Diphosphate + L-Cysteinyl-tRNA(Cys) (R03650, EC 6.1.1.16). Catalysed by cysteinyl-tRNA synthetase: cysS (PG913_07710).
  L-Glutamine => Glutaminyl-tRNA. ATP + L-Glutamine + tRNA(Gln) <=> AMP + Diphosphate + Glutaminyl-tRNA (R03652, EC 6.1.1.18). Catalysed by glutaminyl-tRNA synthetase: PG913_12520.
  Glycine => Glycyl-tRNA(Gly). ATP + Glycine + tRNA(Gly) <=> AMP + Diphosphate + Glycyl-tRNA(Gly) (R03654, EC 6.1.1.14). Catalysed by glycyl-tRNA synthetase: PG913_12330.
  L-Histidine => L-Histidyl-tRNA(His). ATP + L-Histidine + tRNA(His) <=> AMP + Diphosphate + L-Histidyl-tRNA(His) (R03655, EC 6.1.1.21). Catalysed by histidyl-tRNA synthetase: hisS (PG913_08950).
  L-Isoleucine => L-Isoleucyl-tRNA(Ile). ATP + L-Isoleucine + tRNA(Ile) <=> AMP + Diphosphate + L-Isoleucyl-tRNA(Ile) (R03656, EC 6.1.1.5). Catalysed by isoleucyl-tRNA synthetase: ileS (PG913_01440).
  L-Leucine => L-Leucyl-tRNA. ATP + L-Leucine + tRNA(Leu) <=> AMP + Diphosphate + L-Leucyl-tRNA (R03657, EC 6.1.1.4). Catalysed by leucyl-tRNA synthetase: PG913_00960.
  L-Lysine => L-Lysyl-tRNA. ATP + L-Lysine + tRNA(Lys) <=> AMP + Diphosphate + L-Lysyl-tRNA (R03658, EC 6.1.1.6). Catalysed by lysyl-tRNA synthetase, class II: lysS (PG913_10875).
  L-Methionine => L-Methionyl-tRNA. ATP + L-Methionine + tRNA(Met) <=> AMP + Diphosphate + L-Methionyl-tRNA (R03659, EC 6.1.1.10). Catalysed by methionyl-tRNA synthetase: metG (PG913_11860).
  L-Methionyl-tRNA + 10-Formyltetrahydrofolate <=> Tetrahydrofolate + N-Formylmethionyl-tRNA (R03940, EC 2.1.2.9). Catalysed by methionyl-tRNA formyltransferase: fmt (PG913_06620).
  L-Phenylalanine => L-Phenylalanyl-tRNA(Phe). ATP + L-Phenylalanine + tRNA(Phe) <=> AMP + Diphosphate + L-Phenylalanyl-tRNA(Phe) (R03660, EC 6.1.1.20). Catalysed by phenylalanyl-tRNA synthetase alpha chain: pheS (PG913_12100); phenylalanyl-tRNA synthetase beta chain: pheT (PG913_05800).
  L-Proline => L-Prolyl-tRNA(Pro). ATP + L-Proline + tRNA(Pro) <=> AMP + Diphosphate + L-Prolyl-tRNA(Pro) (R03661, EC 6.1.1.15). Catalysed by prolyl-tRNA synthetase: proS (PG913_11060).
  L-Serine => L-Seryl-tRNA(Ser). ATP + L-Serine + tRNA(Ser) <=> AMP + Diphosphate + L-Seryl-tRNA(Ser) (R03662, EC 6.1.1.11). Catalysed by seryl-tRNA synthetase: serS (PG913_12355).
  L-Threonine => L-Threonyl-tRNA(Thr). ATP + L-Threonine + tRNA(Thr) <=> AMP + Diphosphate + L-Threonyl-tRNA(Thr) (R03663, EC 6.1.1.3). Catalysed by threonyl-tRNA synthetase: thrS (PG913_10750).
  L-Tryptophan => L-Tryptophanyl-tRNA(Trp). ATP + L-Tryptophan + tRNA(Trp) <=> AMP + Diphosphate + L-Tryptophanyl-tRNA(Trp) (R03664, EC 6.1.1.2). Catalysed by tryptophanyl-tRNA synthetase: trpS (PG913_00745).
  L-Glutamate => L-Glutamyl-tRNA(Glu). tRNA(Glu) + L-Glutamate + ATP <=> L-Glutamyl-tRNA(Glu) + Diphosphate + AMP (R05578, EC 6.1.1.17). Catalysed by glutamyl-tRNA synthetase: gltX (PG913_00055).
  L-Serine => L-Seryl-tRNA(Sec). ATP + L-Serine + tRNA(Sec) <=> AMP + Diphosphate + L-Seryl-tRNA(Sec) (R08218, EC 6.1.1.11). Catalysed by seryl-tRNA synthetase: serS.

Other genes on the map
  PG913_09885: tRNA-Arg [K14219]
  PG913_12570: tRNA-Cys [K14222]
  PG913_11050: tRNA-Glu [K14224]
  PG913_11985: tRNA-Gly [K14225]
  PG913_09695: tRNA-His [K14226]
  PG913_00325: tRNA-Leu [K14228]
  PG913_05505: tRNA-Leu [K14228]
  PG913_05510: tRNA-Lys [K14229]
  PG913_03130: tRNA-Met [K14230]
  PG913_10420: tRNA-Phe [K14231]
  PG913_02845: tRNA-Pro [K14232]
  PG913_03050: tRNA-Thr [K14234]
  PG913_03060: tRNA-Trp [K14235]
  PG913_02520: tRNA-Val [K14237]

This pathway is Aminoacyl-tRNA biosynthesis - Tenacibaculum pacificus.
KEGG pathway tpac00970
Class: Genetic Information Processing > Translation
